Organism: Cutibacterium avidum ATCC 25577. Proteins placed by automatic annotation (unreviewed entries).

Sub-pathway: 2-hydroxy-3-oxobutyl phosphate from D-ribulose 5-phosphate
Step 1 of 1: 3,4-dihydroxy-2-butanone-4-phosphate synthase (EC 4.1.99.12); GTP cyclohydrolase II (EC 3.5.4.25). Genes: ribBA (HMPREF9153_0359, G4CV02)
  D-ribulose 5-phosphate = (2S)-2-hydroxy-3-oxobutyl phosphate + formate + H(+) [RHEA:18457]
  GTP + 4 H2O = 2,5-diamino-6-hydroxy-4-(5-phosphoribosylamino)-pyrimidine + formate + 2 phosphate + 3 H(+) [RHEA:23704]

Sub-pathway: 5-amino-6-(D-ribitylamino)uracil from GTP
Step 2 of 4: diaminohydroxyphosphoribosylaminopyrimidine deaminase (EC 3.5.4.26); 5-amino-6-(5-phosphoribosylamino)uracil reductase (EC 1.1.1.193). Genes: ribD (HMPREF9153_0361, G4CV04)
  2,5-diamino-6-hydroxy-4-(5-phosphoribosylamino)-pyrimidine + H2O + H(+) = 5-amino-6-(5-phospho-D-ribosylamino)uracil + NH4(+) [RHEA:21868]
  5-amino-6-(5-phospho-D-ribitylamino)uracil + NADP(+) = 5-amino-6-(5-phospho-D-ribosylamino)uracil + NADPH + H(+) [RHEA:17845]

Sub-pathway: riboflavin from 2-hydroxy-3-oxobutyl phosphate and 5-amino-6-(D-ribitylamino)uracil
Step 1 of 2: 6,7-dimethyl-8-ribityllumazine synthase (EC 2.5.1.78). Genes: ribH (HMPREF9153_0358, G4CV01)
  (2S)-2-hydroxy-3-oxobutyl phosphate + 5-amino-6-(D-ribitylamino)uracil = 6,7-dimethyl-8-(1-D-ribityl)lumazine + phosphate + 2 H2O + H(+) [RHEA:26152]

Pathway: riboflavin biosynthesis (cofactor biosynthesis) in Cutibacterium avidum ATCC 25577.
